Glycine cleavage in Flaviflexus salsibiostraticola KCTC 33148

Genome GCF_003952265.1 (Actinomycetota); 5 of 5 orthologous groups present.

- GcvP1, Glycine cleavage system protein P (pyridoxal-binding), N-terminal domain (COG0403; EC 1.4.4.2): EJO69_RS01320 (WP_211331465.1, 961 aa)
- GcvP2, Glycine cleavage system protein P (pyridoxal-binding), C-terminal domain (COG1003; EC 1.4.4.2): EJO69_RS01320 (WP_211331465.1, 961 aa)
- GcvT, Glycine cleavage system protein T (aminomethyltransferase) (COG0404; EC 2.1.2.10): EJO69_RS01310 (WP_126038191.1, 366 aa)
- GcvH, Glycine cleavage system protein H (lipoate-binding) (COG0509): EJO69_RS01315 (WP_245993706.1, 124 aa)
- Lpd, Dihydrolipoyl dehydrogenase (COG1249; EC 1.8.1.4): EJO69_RS01135 (WP_126038102.1, 459 aa), EJO69_RS02640 (WP_126038860.1, 467 aa), EJO69_RS04535 (WP_245993771.1, 511 aa), EJO69_RS07325 (WP_126040624.1, 473 aa), EJO69_RS07610 (WP_126040714.1, 452 aa), EJO69_RS10820 (WP_126041740.1, 450 aa)
